A KEGG organism pathway
Organism: Prevotella bivia (Prokaryotes > Bacteria > Bacteroidota > Prevotella)
Derived from the reference map by orthology, which does not show that the pathway is active here.

[Interactions and regulation (reference wiring, genes placed by orthology)]
  Orthophosphate is linked to QP022_06975 [phoR] (relation type not given).
  Potassium cation activates QP022_09665 [kdpD].

[Genes]
  QP022_06975: HAMP domain-containing sensor histidine kinase [K07636; EC 2.7.13.3]
  QP022_08765: alkaline phosphatase [K01077; EC 3.1.3.1]
  QP022_06895: Do family serine endopeptidase [K04771; EC 3.4.21.107]
  QP022_09665: sensor protein KdpD [K07646; EC 2.7.13.3]
  kdpA (QP022_09660): potassium-transporting ATPase subunit KdpA [K01546]
  kdpB (QP022_09655): potassium-transporting ATPase subunit KdpB [K01547; EC 7.2.2.6]
  QP022_09650: K(+)-transporting ATPase subunit C [K01548]
  dnaA (QP022_05555): chromosomal replication initiator protein DnaA [K02313]
  QP022_01155: triphosphoribosyl-dephospho-CoA synthase [K01910; EC 6.2.1.22]
  citD (QP022_01135): citrate lyase acyl carrier protein [K01646]
  citE (QP022_01140): citrate (pro-3S)-lyase subunit beta [K01644; EC 4.1.3.34]
  citF (QP022_01145): citrate lyase subunit alpha [K01643; EC 2.8.3.10]
  citX (QP022_01150): citrate lyase holo-[acyl-carrier protein] synthase [K05964; EC 2.7.7.61]
  QP022_00670: glutamine synthetase family protein [K01915; EC 6.3.1.2]
  QP022_02295: glutamine synthetase III [K01915; EC 6.3.1.2]
  rpoN (QP022_03185): RNA polymerase factor sigma-54 [K03092]
  QP022_00035: cytochrome ubiquinol oxidase subunit I [K00425; EC 7.1.1.7]
  QP022_00040: cytochrome d ubiquinol oxidase subunit II [K00426; EC 7.1.1.7]
  QP022_07400: polysaccharide biosynthesis/export family protein [K01991]
  QP022_06630: low molecular weight protein-tyrosine-phosphatase [K25307; EC 3.1.3.48]
  QP022_05530: polysaccharide biosynthesis tyrosine autokinase [K16692; EC 2.7.10.3]
  QP022_00395: UDP-N-acetylglucosamine 2-epimerase [K01791; EC 5.1.3.14]

The pathway described above: Two-component system - Prevotella bivia
KEGG pathway pbiv02020
Class: Environmental Information Processing > Signal transduction
